Vesicle trafficking > post-Golgi trafficking > clathrin coated vesicle (CCV) machinery > AP-2 cargo adaptor complex > large subunit beta (AP1/2B)
Gossypium hirsutum, MapMan bin assignment (PLAZA 5.0)

Identifier: 22.3.1.3.2
Parent bin: Vesicle trafficking > post-Golgi trafficking > clathrin coated vesicle (CCV) machinery > AP-2 cargo adaptor complex

Genes assigned to this bin (4):
- Gohir.A03G019300
- Gohir.A08G184000
- Gohir.D03G149700
- Gohir.D08G202500
